Organism: Sipha flava. Proteins placed by automatic annotation (unreviewed entries).

Member: alkylglycerone-phosphate synthase (EC 2.5.1.26). Genes: LOC112689505 (A0A8B8G8G4)
  a long chain fatty alcohol + a 1-acylglycerone 3-phosphate = a 1-O-alkylglycerone 3-phosphate + a long-chain fatty acid + H(+) [RHEA:36171]

Pathway: ether lipid biosynthesis (glycerolipid metabolism) in Sipha flava.
